DTMP biosynthesis via salvage pathway in Shewanella bicestrii

Class: Pyrimidine metabolism. Proteins placed by automatic annotation (unreviewed entries).

Sub-pathway: dTMP from thymine
Step 1 of 2: thymidine phosphorylase (EC 2.4.2.4); pyrimidine-nucleoside phosphorylase (EC 2.4.2.2). Genes: deoA (CF168_15525, A0A220UQE1)
  thymidine + phosphate = 2-deoxy-alpha-D-ribose 1-phosphate + thymine [RHEA:16037]
